Organism: Micromonospora inyonensis. Proteins placed by automatic annotation (unreviewed entries).

Member: enoyl-[acyl-carrier-protein] reductase (NADH) (EC 1.3.1.9). Genes: GA0074694_3919 (A0A1C6S4U6)
  a 2,3-saturated acyl-[ACP] + NAD(+) = a (2E)-enoyl-[ACP] + NADH + H(+) [RHEA:10240]

Pathway: mycolic acid biosynthesis (lipid metabolism) in Micromonospora inyonensis.
